Organism: Pisum sativum
Source: MapMan bin assignment (PLAZA 5.0)

Genes assigned to this bin (2):
- Psat5g204840
- Psat3g010320

MapMan bin: Protein modification > targeting peptide maturation > endomembrane system > SPC endoplasmic signal peptidase complex > component SPCs3
Identifier: 18.11.1.1.4
Parent bin: Protein modification > targeting peptide maturation > endomembrane system > SPC endoplasmic signal peptidase complex
